Organism: Sphingomonas edaphi. Proteins placed by automatic annotation (unreviewed entries).

Member: glycerol-3-phosphate dehydrogenase [NAD(P)(+)] (EC 1.1.1.94); glycerol-3-phosphate dehydrogenase (NAD(+)) (EC 1.1.1.8). Genes: gpsA (D3M59_06055, A0A418Q3L4)
  sn-glycerol 3-phosphate + NAD(+) = dihydroxyacetone phosphate + NADH + H(+) [RHEA:11092]
  sn-glycerol 3-phosphate + NADP(+) = dihydroxyacetone phosphate + NADPH + H(+) [RHEA:11096]

Pathway: glycerophospholipid metabolism (membrane lipid metabolism) in Sphingomonas edaphi.
